Organism: Rosa chinensis

Inferred computationally, by protein orthology, from the curated rice pathway; names of forms and residue numbers follow that pathway's proteins.

Steps in order:

Reaction 1: CDP-DAG synthesis
Inputs: CTP [cytosol] + PA [cytosol]
Outputs: CDP-DAG [endoplasmic reticulum membrane] + PPi [cytosol]
Enzyme or catalyst: Homologues of phosphatidate cytidylyltransferase [endoplasmic reticulum membrane], phosphatidate cytidylyltransferase activity (EC 2.7.7.41)
Where:
  PA = phosphatidate(2-)
  CDP-DAG = CDP-diacylglycerol(2-)
  Homologues of phosphatidate cytidylyltransferase = any of LOC112202727, LOC112167230
Follows, from another pathway: Synthesis of phosphatidic acid
Leads to: step 2
Leads on, in another pathway, to: Synthesis of phosphatidylserine

Reaction 2: CDP-diacylglycerol+glycerol-3-phosphate-->phosphatidylglycerol phosphate+CMP
Inputs: CDP-DAG [mitochondrial inner membrane] + G3P [mitochondrial matrix]
Outputs: CMP [mitochondrial matrix] + Phosphatidylglycerol phosphate [mitochondrial inner membrane]
Enzyme or catalyst: LOC112165504 [mitochondrial inner membrane], CDP-diacylglycerol-glycerol-3-phosphate 3-phosphatidyltransferase activity (EC 2.7.8.5)
Where:
  G3P = sn-glycerol 3-phosphate(2-)
  CMP = cytidine 5'-monophosphate(2-)
Leads to: step 3

Reaction 3: phosphatidylglycerol-phosphate+H2O-->phosphatidyl-glycerol+phosphate
Inputs: H2O [mitochondrial matrix] + Phosphatidylglycerol phosphate [mitochondrial inner membrane]
Outputs: Pi [mitochondrial matrix] + L-1-phosphatidyl-glycerol [mitochondrial inner membrane]
Enzyme or catalyst: Phosphatidylglycerophosphatase (LOC112187848) [mitochondrial matrix], phosphatidylglycerophosphatase activity (EC 3.1.3.27)
Where:
  L-1-phosphatidyl-glycerol = an L-1-phosphatidyl-glycerol
Leads to: step 4

Reaction 4: phosphatidyl-glycerol+CDP-diacylglycerol-->Cardiolipin+CMP
Inputs: L-1-phosphatidyl-glycerol [mitochondrial inner membrane] + CDP-DAG [mitochondrial inner membrane]
Outputs: cardiolipin [mitochondrial inner membrane] + CMP [mitochondrial matrix]
Enzyme or catalyst: LOC112182520 [mitochondrial inner membrane], cardiolipin synthase activity (EC 2.7.8)

Members (5): LOC112165504, LOC112167230, LOC112182520, LOC112187848, LOC112202727

These steps make up the pathway: Cardiolipin biosynthesis
Plant Reactome R-RCH-1119260; GO: cardiolipin biosynthetic process (GO:0032049)

Part of: Fatty acid and lipid metabolism